Organism: Pelagimonas phthalicica. Proteins placed by automatic annotation (unreviewed entries).

Sub-pathway: L-alanine and anthranilate from L-kynurenine
Step 1 of 1: kynureninase (EC 3.7.1.3). Genes: kynU (TRP8649_00061, A0A238J5V7)
  L-kynurenine + H2O = anthranilate + L-alanine + H(+) [RHEA:16813]
  3-hydroxy-L-kynurenine + H2O = 3-hydroxyanthranilate + L-alanine + H(+) [RHEA:25143]

Pathway: L-kynurenine degradation (amino-acid degradation) in Pelagimonas phthalicica.
